Proteasome - Halobacterium noricense
KEGG pathway hno03050
Organism: Halobacterium noricense (Prokaryotes > Archaea > Methanobacteriota > Halobacterium)
Projected from a reference pathway through KEGG orthologs, so not all of it need apply to this organism.
Class: Genetic Information Processing > Folding, sorting and degradation

Genes
- LT974_03965: proteasome-activating nucleotidase [K03420]
- LT974_13345: proteasome-activating nucleotidase [K03420]
- psmA (LT974_01625): archaeal proteasome endopeptidase complex subunit alpha [K03432; EC 3.4.25.1]
- psmA (LT974_09870): archaeal proteasome endopeptidase complex subunit alpha [K03432; EC 3.4.25.1]
- psmB (LT974_05040): archaeal proteasome endopeptidase complex subunit beta [K03433; EC 3.4.25.1]
